L-valine degradation in Galdieria sulphuraria

Class: Amino-acid degradation. Proteins placed by automatic annotation (unreviewed entries).

Member: 3-hydroxyisobutyrate dehydrogenase (EC 1.1.1.31). Genes: Gasu_04910 (M2Y980)
  3-hydroxy-2-methylpropanoate + NAD(+) = 2-methyl-3-oxopropanoate + NADH + H(+) [RHEA:17681]
